# Atrazine degradation - Serratia marcescens WW4
KEGG pathway smw00791
Organism: Serratia marcescens WW4 (Prokaryotes > Bacteria > Enterobacteria > Serratia)
The steps and any description are KEGG's general ones. This genome's genes are matched to them by orthology.
Class: Metabolism > Xenobiotics biodegradation and metabolism

## Reactions
- Urea => Urea-1-carboxylate. ATP + Urea + HCO3- <=> ADP + Orthophosphate + Urea-1-carboxylate (R00774, EC 6.3.4.6). Catalysed by urea/guanidine carboxylase: SMWW4_v1c13910.
- Urea-1-carboxylate => CO2. Urea-1-carboxylate + H2O <=> 2 CO2 + 2 Ammonia (R00005, EC 3.5.1.54). Catalysed by allophanate hydrolase: SMWW4_v1c13900.
- ATP + Guanidine + HCO3- <=> ADP + Orthophosphate + Carboxyguanidine (R13626, EC 6.3.4.26). Catalysed by urea/guanidine carboxylase: SMWW4_v1c13910.

## Other genes on the map
- SMWW4_v1c23590: isochorismatase family protein
